A KEGG organism pathway
Organism: Halopseudomonas sp. SMJS2 (Prokaryotes > Bacteria > other Gammaproteobacteria > Halopseudomonas)
Genes are placed on KEGG's reference pathway by orthology. The organism may not use every step.

Reaction sequence 1
Step 1: Benzoate => (1R,6S)-1,6-Dihydroxycyclohexa-2,4-diene-1-carboxylate. Benzoate + NADH + H+ + Oxygen <=> (1R,6S)-1,6-Dihydroxycyclohexa-2,4-diene-1-carboxylate + NAD+ (R05621, EC 1.14.12.10). Catalysed by benzoate/toluate 1,2-dioxygenase subunit alpha: QAO71_14890; benzoate/toluate 1,2-dioxygenase subunit beta: benB (QAO71_14885).
Step 2: (1R,6S)-1,6-Dihydroxycyclohexa-2,4-diene-1-carboxylate => Catechol. (1R,6S)-1,6-Dihydroxycyclohexa-2,4-diene-1-carboxylate + NAD+ <=> Catechol + NADH + CO2 + H+ (R00813, EC 1.3.1.25). Catalysed by dihydroxycyclohexadiene carboxylate dehydrogenase: benD (QAO71_14875).
Step 3: New starting compound: Toluate => cis-1,2-Dihydroxy-4-methylcyclohexa-3,5-diene-1-carboxylate. Toluate + Oxygen + NADH + H+ <=> cis-1,2-Dihydroxy-4-methylcyclohexa-3,5-diene-1-carboxylate + NAD+ (R05290, EC 1.14.12.-). Catalysed by benzoate/toluate 1,2-dioxygenase subunit alpha: QAO71_14890; benzoate/toluate 1,2-dioxygenase subunit beta: benB.
Step 4: cis-1,2-Dihydroxy-4-methylcyclohexa-3,5-diene-1-carboxylate => 4-Methylcatechol. cis-1,2-Dihydroxy-4-methylcyclohexa-3,5-diene-1-carboxylate + NAD+ <=> 4-Methylcatechol + CO2 + NADH + H+ (R05292, EC 1.3.1.67). Catalysed by dihydroxycyclohexadiene carboxylate dehydrogenase: benD.
Step 5: New starting compound: o-Toluate => 1,2-Dihydroxy-6-methylcyclohexa-3,5-dienecarboxylate. o-Toluate + Oxygen + NADH + H+ <=> 1,2-Dihydroxy-6-methylcyclohexa-3,5-dienecarboxylate + NAD+ (R05428, EC 1.14.12.-). Catalysed by benzoate/toluate 1,2-dioxygenase subunit alpha: QAO71_14890; benzoate/toluate 1,2-dioxygenase subunit beta: benB.
Step 6: 1,2-Dihydroxy-6-methylcyclohexa-3,5-dienecarboxylate => 2,3-Dihydroxytoluene. 1,2-Dihydroxy-6-methylcyclohexa-3,5-dienecarboxylate + NAD+ <=> 2,3-Dihydroxytoluene + NADH + CO2 + H+ (R05314, EC 1.3.1.68). Catalysed by dihydroxycyclohexadiene carboxylate dehydrogenase: benD.
Step 7: New starting compound: m-Methylbenzoate => 1,6-Dihydroxy-5-methylcyclohexa-2,4-dienecarboxylate. m-Methylbenzoate + NADH + Oxygen + H+ <=> 1,6-Dihydroxy-5-methylcyclohexa-2,4-dienecarboxylate + NAD+ (R05665, EC 1.14.12.-). Catalysed by benzoate/toluate 1,2-dioxygenase subunit alpha: QAO71_14890; benzoate/toluate 1,2-dioxygenase subunit beta: benB.
Step 8: 1,6-Dihydroxy-5-methylcyclohexa-2,4-dienecarboxylate => 2,3-Dihydroxytoluene. 1,6-Dihydroxy-5-methylcyclohexa-2,4-dienecarboxylate + NAD+ <=> 2,3-Dihydroxytoluene + CO2 + NADH + H+ (R05309, EC 1.3.1.-). Catalysed by dihydroxycyclohexadiene carboxylate dehydrogenase: benD.

Further reactions
- 2-Hydroxy-2,4-pentadienoate => 4-Hydroxy-2-oxopentanoate. 2-Hydroxy-2,4-pentadienoate + H2O <=> 4-Hydroxy-2-oxopentanoate (R02601, EC 4.2.1.80). Catalysed by 2-oxopent-4-enoate/cis-2-oxohex-4-enoate hydratase: QAO71_12430.
- 4-Hydroxy-2-oxopentanoate => Pyruvate + Acetaldehyde. Acetaldehyde + Pyruvate <=> 4-Hydroxy-2-oxopentanoate (R00750, EC 4.1.3.39). Catalysed by 4-hydroxy-2-oxovalerate/4-hydroxy-2-oxohexanoate aldolase: dmpG (QAO71_12440).
- Acetaldehyde <=> Acetyl-CoA. Acetaldehyde + CoA + NAD+ <=> Acetyl-CoA + NADH + H+ (R00228, EC 1.2.1.10). Catalysed by acetaldehyde/propanal dehydrogenase: QAO71_12435.
- 2-Hydroxy-cis-hex-2,4-dienoate => 4-Hydroxy-2-oxohexanoic acid. 2-Hydroxy-cis-hex-2,4-dienoate + H2O <=> 4-Hydroxy-2-oxohexanoic acid (R05864, EC 4.2.1.132). Catalysed by 2-oxopent-4-enoate/cis-2-oxohex-4-enoate hydratase: QAO71_12430.
- 4-Hydroxy-2-oxohexanoic acid => Pyruvate + Propanal. Propanal + Pyruvate <=> 4-Hydroxy-2-oxohexanoic acid (R05298, EC 4.1.3.43). Catalysed by 4-hydroxy-2-oxovalerate/4-hydroxy-2-oxohexanoate aldolase: dmpG.
- Propanal <=> Propanoyl-CoA. Propanal + NAD+ + CoA <=> Propanoyl-CoA + NADH + H+ (R09097, EC 1.2.1.87). Catalysed by acetaldehyde/propanal dehydrogenase: QAO71_12435.
- Toluate => cis-1,2-Dihydroxy-4-methylcyclohexa-3,5-diene-1-carboxylate. Toluate + Oxygen + NADPH + H+ <=> cis-1,2-Dihydroxy-4-methylcyclohexa-3,5-diene-1-carboxylate + NADP+ (R05291, EC 1.14.12.-). Catalysed by benzoate/toluate 1,2-dioxygenase subunit alpha: QAO71_14890; benzoate/toluate 1,2-dioxygenase subunit beta: benB.
- cis-1,2-Dihydroxy-4-methylcyclohexa-3,5-diene-1-carboxylate => 4-Methylcatechol. cis-1,2-Dihydroxy-4-methylcyclohexa-3,5-diene-1-carboxylate + NADP+ <=> 4-Methylcatechol + CO2 + NADPH + H+ (R05293, EC 1.3.1.67). Catalysed by dihydroxycyclohexadiene carboxylate dehydrogenase: benD.

This pathway is Xylene degradation - Halopseudomonas sp. SMJS2.
KEGG pathway hasm00622
Class: Metabolism > Xenobiotics biodegradation and metabolism
